L-methionine biosynthesis via de novo pathway in Desulfosporosinus lacus DSM 15449

Class: Amino-acid biosynthesis. Proteins placed by automatic annotation (unreviewed entries).

Sub-pathway: L-homoserine from L-aspartate
Step 1 of 3: aspartate kinase (EC 2.7.2.4). Genes: SAMN02746098_04274 (A0A1M6C3Q9)
  L-aspartate + ATP = 4-phospho-L-aspartate + ADP [RHEA:23776]
Step 2 of 3: aspartate-semialdehyde dehydrogenase (EC 1.2.1.11). Genes: asd (SAMN02746098_04273, A0A1M6C3T7)
  L-aspartate 4-semialdehyde + phosphate + NADP(+) = 4-phospho-L-aspartate + NADPH + H(+) [RHEA:24284]
Step 3 of 3: homoserine dehydrogenase (EC 1.1.1.3). Genes: SAMN02746098_04214 (A0A1M6BRF3)
  L-homoserine + NADP(+) = L-aspartate 4-semialdehyde + NADPH + H(+) [RHEA:15761]

Sub-pathway: O-acetyl-L-homoserine from L-homoserine
Step 1 of 1: homoserine O-acetyltransferase (EC 2.3.1.31). Genes: metAA (SAMN02746098_03002, A0A1M5Z7C1)
  L-homoserine + acetyl-CoA = O-acetyl-L-homoserine + CoA [RHEA:13701]
